# Base excision repair - Staphylococcus chromogenes
KEGG pathway schr03410
Organism: Staphylococcus chromogenes (Prokaryotes > Bacteria > Bacilli > Staphylococcus)
Genes are placed on KEGG's reference pathway by orthology. The organism may not use every step.
Class: Genetic Information Processing > Replication and repair

Genes:
- nth (DWB92_06770): endonuclease III [K10773; EC 3.2.2.-, 4.2.99.18]
- DWB92_10905: uracil-DNA glycosylase [K03648; EC 3.2.2.27]
- mutY (DWB92_04405): A/G-specific adenine glycosylase [K03575; EC 3.2.2.31]
- DWB92_02545: 3-methyladenine DNA glycosylase [K03652; EC 3.2.2.21]
- DWB92_05690: bifunctional DNA-formamidopyrimidine glycosylase/DNA-(apurinic or apyrimidinic site) lyase [K10563; EC 3.2.2.23, 4.2.99.18]
- DWB92_05810: DNA-3-methyladenine glycosylase I [K01246; EC 3.2.2.20]
- DWB92_05685: DNA polymerase I [K02335; EC 2.7.7.7]
- DWB92_04220: NAD-dependent DNA ligase LigA [K01972; EC 6.5.1.2]
